# Carbon fixation pathways in prokaryotes - Candidatus Nitrosopelagicus brevis
KEGG pathway nbv00720
Organism: Candidatus Nitrosopelagicus brevis (Prokaryotes > Archaea > Nitrososphaerota > Nitrosopelagicus)
Projected from a reference pathway through KEGG orthologs, so not all of it need apply to this organism.
Class: Metabolism > Energy metabolism

Carbon fixation is an important pathway for autotrophs living in various environments. Plants and cyanobacteria fix CO2 as organic compounds using solar energy mainly by the reductive pentose phosphate cycle (also called Calvin cycle, Calvin-Benson cycle, or Calvin-Benson-Bassham cycle). There are, at least, five additional carbon fixation pathways known to exist in autotrophic bacteria and archaea, which differ in reducing compounds, energy source, and oxygen sensitivity of enzymes. (i) The reductive citric acid cycle (Arnon-Buchanan cycle) is found in microaerophiles and anaerobes, such as green sulfur bacteria. In one complete turn of this cycle, four molecules of CO2 are fixed by the enzymes that are sensitive to oxygen, resulting in the production of one molecule of oxaloacetate, which is itself an intermediate of the cycle. (ii) The reductive acetyl-CoA pathway (Wood-Ljungdahl pathway) is found in strictly anaerobic bacteria and archaea (Proteobacteria, Planctomycetes, Spirochaetes, and Euryarchaeota), some of which are methane-forming. A bifunctional enzyme, carbon monoxide dehydrogenase/acetyl-CoA synthase, catalyzes the reactions from CO2 to CO and from CO2 to a methyl group, and then to generate acetyl-CoA. (iii) The 3-hydroxypropionate bicycle is found in some green non-sulphur bacteria of the family Chloroflexaceae. In one complete turn of this bicycle, three molecules of bicarbonate are converted into one molecule of pyruvate. In addition, this bicycle provides the secondary benefit of useful intermediates for biosynthesis: acetyl-CoA, glyoxylate, and succinyl-CoA. (iv) The hydroxypropionate-hydroxybutyrate cycle is found in aerobic Crenarchaeota, Acidianus, Metallosphaera, and Sulfolobales. Some of the intermediates and the carboxylation reactions are the same as in the 3-hydroxypropionate bicycle. One complete turn of this cycle generates two molecules of acetyl-CoA, one of which is reutilized in the the cycle and the other is removed for cell material biosynthesis. (v) The dicarboxylate-hydroxybutyrate cycle was named after its intermediates: succinate (a kind of dicarboxylate) and hydroxybutyrate. This cycle has been found only in Ignicoccus hospitals, a strictly anaerobic hyperthermophilic archaea. Recent genome study suggests that this cycle may exist in Desulfurococcales (to which Ignicoccus belongs) and Thermoproteales (a taxon close to the origin of archaea). The first half of the cycle, from acetyl-CoA to succinate-CoA, corresponds to the reductive citric acid cycle and the latter half of the cycle, from succinate-CoA to two molecules of acetyl-CoA, corresponds to the hydroxypropionate-hydroxybutyrate cycle.

Reductive citrate cycle (Arnon-Buchanan cycle) (module M00173, partly present)
1) Acetyl-CoA => Pyruvate. 2 Reduced ferredoxin + Acetyl-CoA + CO2 + 2 H+ <=> 2 Oxidized ferredoxin + Pyruvate + CoA (R01196, EC 1.2.7.11). Catalysed by 2-oxoglutarate/2-oxoacid ferredoxin oxidoreductase subunit alpha: T478_1102; 2-oxoglutarate/2-oxoacid ferredoxin oxidoreductase subunit beta: T478_1101.
2) Pyruvate => Phosphoenolpyruvate. ATP + Pyruvate + Orthophosphate <=> AMP + Phosphoenolpyruvate + Diphosphate (R00206, EC 2.7.9.1). Catalysed by pyruvate, orthophosphate dikinase: ppdK (T478_0636).
3) Phosphoenolpyruvate => Oxaloacetate. Reaction R00345. No gene is listed for this step.
4) Oxaloacetate => (S)-Malate. (S)-Malate + NAD+ <=> Oxaloacetate + NADH + H+ (R00342, EC 1.1.1.37). Catalysed by malate dehydrogenase: T478_0268.
5) (S)-Malate <=> Fumarate. Reaction R01082. No gene is listed for this step.
6) Fumarate <=> Succinate. Quinone + Succinate <=> Hydroquinone + Fumarate (R02164, EC 1.3.5.1). Catalysed by succinate dehydrogenase flavoprotein subunit: T478_1194; succinate dehydrogenase iron-sulfur subunit: T478_1190; succinate dehydrogenase cytochrome b subunit: T478_1193; succinate dehydrogenase membrane anchor subunit: T478_1192.
7) Succinate => Succinyl-CoA. ATP + Succinate + CoA <=> ADP + Orthophosphate + Succinyl-CoA (R00405, EC 6.2.1.5). Catalysed by succinyl-CoA synthetase alpha subunit: T478_0927; succinyl-CoA synthetase beta subunit: sucC (T478_0926).
8) Succinyl-CoA => 2-Oxoglutarate. 2 Reduced ferredoxin + Succinyl-CoA + CO2 + 2 H+ <=> 2 Oxidized ferredoxin + 2-Oxoglutarate + CoA (R01197, EC 1.2.7.11, 1.2.7.3). Catalysed by 2-oxoglutarate/2-oxoacid ferredoxin oxidoreductase subunit alpha: T478_1102; 2-oxoglutarate/2-oxoacid ferredoxin oxidoreductase subunit beta: T478_1101.
9) 2-Oxoglutarate => Isocitrate. Reaction R00267. No gene is listed for this step.
10) Isocitrate => cis-Aconitate. Isocitrate <=> cis-Aconitate + H2O (R01900, EC 4.2.1.3). Catalysed by aconitate hydratase: T478_0320.
11) cis-Aconitate => Citrate. Citrate <=> cis-Aconitate + H2O (R01325, EC 4.2.1.3). Catalysed by aconitate hydratase: T478_0320.
12) Citrate => (3S)-Citryl-CoA. Reaction R01322. No gene is listed for this step.
13) (3S)-Citryl-CoA => Oxaloacetate + Acetyl-CoA. Reaction R00354. No gene is listed for this step.

Further reactions
  Acetyl-CoA => Malonyl-CoA. ATP + Acetyl-CoA + HCO3- <=> ADP + Orthophosphate + Malonyl-CoA (R00742, EC 6.4.1.2). Catalysed by acetyl-CoA/propionyl-CoA carboxylase: T478_1175; acetyl-CoA/propionyl-CoA carboxylase: T478_1176; biotin carboxyl carrier protein: T478_1174.
  3-Oxopropanoate => 3-Hydroxypropanoate. 3-Hydroxypropanoate + NADP+ <=> 3-Oxopropanoate + NADPH + H+ (R09289, EC 1.1.1.-). Catalysed by malonic semialdehyde reductase: T478_0910.
  3-Hydroxypropionyl-CoA => Propenoyl-CoA. 3-Hydroxypropionyl-CoA <=> Propenoyl-CoA + H2O (R03045, EC 4.2.1.116). Catalysed by 3-hydroxypropionyl-coenzyme A dehydratase: T478_1057.
  Propanoyl-CoA => (S)-Methylmalonyl-CoA. ATP + Propanoyl-CoA + HCO3- <=> ADP + Orthophosphate + (S)-Methylmalonyl-CoA (R01859, EC 6.4.1.3). Catalysed by acetyl-CoA/propionyl-CoA carboxylase: T478_1175; acetyl-CoA/propionyl-CoA carboxylase: T478_1176; biotin carboxyl carrier protein: T478_1174.
  (S)-Methylmalonyl-CoA => (R)-Methylmalonyl-CoA. (R)-Methylmalonyl-CoA <=> (S)-Methylmalonyl-CoA (R02765, EC 5.1.99.1). Catalysed by methylmalonyl-CoA/ethylmalonyl-CoA epimerase: mce (T478_0629), T478_0162.
  (R)-Methylmalonyl-CoA <=> Succinyl-CoA (R00833, EC 5.4.99.2). Catalysed by methylmalonyl-CoA mutase, N-terminal domain: T478_0628; methylmalonyl-CoA mutase, C-terminal domain: T478_0626.
  4-Hydroxybutyryl-CoA => Crotonoyl-CoA. 4-Hydroxybutyryl-CoA <=> Crotonoyl-CoA + H2O (R10782, EC 4.2.1.120). Catalysed by 4-hydroxybutyryl-CoA dehydratase / vinylacetyl-CoA-Delta-isomerase: abfD (T478_1248).
  Crotonoyl-CoA => (S)-3-Hydroxybutanoyl-CoA. (S)-3-Hydroxybutanoyl-CoA <=> Crotonoyl-CoA + H2O (R03026, EC 4.2.1.17). Catalysed by enoyl-CoA hydratase / 3-hydroxyacyl-CoA dehydrogenase: T478_0855.
  (S)-3-Hydroxybutanoyl-CoA => Acetoacetyl-CoA. (S)-3-Hydroxybutanoyl-CoA + NAD+ <=> Acetoacetyl-CoA + NADH + H+ (R01975, EC 1.1.1.35). Catalysed by enoyl-CoA hydratase / 3-hydroxyacyl-CoA dehydrogenase: T478_0855.
  Acetoacetyl-CoA => Acetyl-CoA. 2 Acetyl-CoA <=> CoA + Acetoacetyl-CoA (R00238, EC 2.3.1.9). Catalysed by acetyl-CoA C-acetyltransferase: T478_1345, T478_0739.
  10-Formyltetrahydrofolate => 5,10-Methenyltetrahydrofolate. 5,10-Methenyltetrahydrofolate + H2O <=> 10-Formyltetrahydrofolate + H+ (R01655, EC 3.5.4.9). Catalysed by methylenetetrahydrofolate dehydrogenase (NADP+) / methenyltetrahydrofolate cyclohydrolase: T478_0921.
  5,10-Methenyltetrahydrofolate => 5,10-Methylenetetrahydrofolate. 5,10-Methylenetetrahydrofolate + NADP+ <=> 5,10-Methenyltetrahydrofolate + NADPH (R01220, EC 1.5.1.5). Catalysed by methylenetetrahydrofolate dehydrogenase (NADP+) / methenyltetrahydrofolate cyclohydrolase: T478_0921.
  3-Hydroxypropanoate => 3-Hydroxypropionyl-CoA. 3-Hydroxypropionyl-CoA + Orthophosphate + ADP <=> 3-Hydroxypropanoate + CoA + ATP (R03157, EC 6.2.1.-). Catalysed by 3-hydroxypropionyl-CoA synthetase (ADP-forming): T478_1058.
  4-Hydroxybutanoic acid => 4-Hydroxybutyryl-CoA. 4-Hydroxybutanoic acid + ATP + CoA <=> 4-Hydroxybutyryl-CoA + ADP + Orthophosphate (R10758, EC 6.2.1.56). Catalysed by 4-hydroxybutyrate---CoA ligase (ADP-forming): T478_1249.
  Acetate => Acetyl-CoA. ATP + Acetate + CoA <=> AMP + Diphosphate + Acetyl-CoA (R00235, EC 6.2.1.1). Catalysed by acetyl-CoA synthetase: acs (T478_0830).

Compounds on the reference map, across all species
CO2; Pyruvate; Acetyl-CoA; 2-Oxoglutarate; Acetate; Oxaloacetate; Succinate; Glyoxylate; Formate; Phosphoenolpyruvate; Malonyl-CoA; Succinyl-CoA; Propanoyl-CoA; Tetrahydrofolate; Fumarate; 5,10-Methylenetetrahydrofolate; (S)-Malate; Citrate; 3-Oxopropanoate; Acetyl phosphate; Succinate semialdehyde; 10-Formyltetrahydrofolate; CO; HCO3-; Isocitrate; Acetoacetyl-CoA; cis-Aconitate; 5-Methyltetrahydrofolate; 5,10-Methenyltetrahydrofolate; (3S)-Citryl-CoA; (S)-Methylmalonyl-CoA; Crotonoyl-CoA; Propenoyl-CoA; 4-Hydroxybutanoic acid; (3S)-Citramalyl-CoA; 3-Hydroxypropanoate; (S)-3-Hydroxybutanoyl-CoA; (R)-Methylmalonyl-CoA; L-Malyl-CoA; 3-Hydroxypropionyl-CoA; L-erythro-3-Methylmalyl-CoA; 2-Methylfumaryl-CoA; 4-Hydroxybutyryl-CoA; 3-Methylfumaryl-CoA

Related pathways
  Carbon fixation by Calvin cycle
